L-isoleucine biosynthesis in Adhaeribacter soli

Class: Amino-acid biosynthesis. Proteins placed by automatic annotation (unreviewed entries).

Sub-pathway: L-isoleucine from 2-oxobutanoate
Step 4 of 4: branched-chain-amino-acid transaminase (EC 2.6.1.42). Genes: F0P94_04955 (A0A5N1J2G2)
  L-leucine + 2-oxoglutarate = 4-methyl-2-oxopentanoate + L-glutamate [RHEA:18321]
  L-valine + 2-oxoglutarate = 3-methyl-2-oxobutanoate + L-glutamate [RHEA:24813]
  L-isoleucine + 2-oxoglutarate = (S)-3-methyl-2-oxopentanoate + L-glutamate [RHEA:24801]
